# Ribosome - Thermosulfidibacter takaii
KEGG pathway ttk03010
Organism: Thermosulfidibacter takaii (Prokaryotes > Bacteria > Thermosulfidibacterota > Thermosulfidibacter)
Derived from the reference map by orthology, which does not show that the pathway is active here.
Class: Genetic Information Processing > Translation

Genes
* rpsA (TST_1534): small subunit ribosomal protein S1 [K02945]
* rpsB (TST_1638): small subunit ribosomal protein S2 [K02967]
* rpsC (TST_1429): small subunit ribosomal protein S3 [K02982]
* rpsD (TST_1408): small subunit ribosomal protein S4 [K02986]
* rpsE (TST_1418): small subunit ribosomal protein S5 [K02988]
* rpsF (TST_1668): small subunit ribosomal protein S6 [K02990]
* rpsG (TST_1439): small subunit ribosomal protein S7 [K02992]
* rpsH (TST_1421): small subunit ribosomal protein S8 [K02994]
* rpsI (TST_0164): small subunit ribosomal protein S9 [K02996]
* rpsJ (TST_1436): small subunit ribosomal protein S10 [K02946]
* rpsK (TST_1409): small subunit ribosomal protein S11 [K02948]
* rpsL (TST_1440): small subunit ribosomal protein S12 [K02950]
* rpsM (TST_1410): small subunit ribosomal protein S13 [K02952]
* TST_1422: small subunit ribosomal protein S14 [K02954]
* rpsO (TST_0451): small subunit ribosomal protein S15 [K02956]
* rpsP (TST_0395): small subunit ribosomal protein S16 [K02959]
* rpsQ (TST_1426): small subunit ribosomal protein S17 [K02961]
* rpsR (TST_1666): small subunit ribosomal protein S18 [K02963]
* rpsS (TST_1431): small subunit ribosomal protein S19 [K02965]
* rpsT (TST_1194): small subunit ribosomal protein S20 [K02968]
* rpsU (TST_1621): small subunit ribosomal protein S21 [K02970]
* rplA (TST_1445): large subunit ribosomal protein L1 [K02863]
* rplB (TST_1432): large subunit ribosomal protein L2 [K02886]
* rplC (TST_1435): large subunit ribosomal protein L3 [K02906]
* rplD (TST_1434): large subunit ribosomal protein L4 [K02926]
* rplE (TST_1423): large subunit ribosomal protein L5 [K02931]
* rplF (TST_1420): large subunit ribosomal protein L6 [K02933]
* rplL (TST_1443): large subunit ribosomal protein L7/L12 [K02935]
* rplI (TST_1729): large subunit ribosomal protein L9 [K02939]
* rplJ (TST_1444): large subunit ribosomal protein L10 [K02864]
* rplK (TST_1446): large subunit ribosomal protein L11 [K02867]
* rplM (TST_0165): large subunit ribosomal protein L13 [K02871]
* TST_1425: large subunit ribosomal protein L14 [K02874]
* TST_1416: large subunit ribosomal protein L15 [K02876]
* rplP (TST_1428): large subunit ribosomal protein L16 [K02878]
* TST_1406: large subunit ribosomal protein L17 [K02879]
* rplR (TST_1419): large subunit ribosomal protein L18 [K02881]
* rplS (TST_0390): large subunit ribosomal protein L19 [K02884]
* rplT (TST_0282): large subunit ribosomal protein L20 [K02887]
* rplU (TST_0537): large subunit ribosomal protein L21 [K02888]
* rplV (TST_1430): large subunit ribosomal protein L22 [K02890]
* rplW (TST_1433): large subunit ribosomal protein L23 [K02892]
* rplX (TST_1424): large subunit ribosomal protein L24 [K02895]
* rplY (TST_1619): large subunit ribosomal protein L25 [K02897]
* rpmA (TST_0538): large subunit ribosomal protein L27 [K02899]
* rpmB (TST_0690): large subunit ribosomal protein L28 [K02902]
* rpmC (TST_1427): large subunit ribosomal protein L29 [K02904]
* rpmD (TST_1417): large subunit ribosomal protein L30 [K02907]
* rpmE (TST_0349): large subunit ribosomal protein L31 [K02909]
* rpmF (TST_1332): large subunit ribosomal protein L32 [K02911]
* rpmG (TST_1449): large subunit ribosomal protein L33 [K02913]
* rpmH (TST_0159): large subunit ribosomal protein L34 [K02914]
* rpmI (TST_0281): large subunit ribosomal protein L35 [K02916]
* rpmJ (TST_1411): large subunit ribosomal protein L36 [K02919]
* TST_r01: 16S ribosomal RNA [K01977]
* TST_r02: 23S ribosomal RNA [K01980]
* TST_r03: 5S ribosomal RNA [K01985]
